# Solute transport > carrier-mediated transport > MFS superfamily > OCT family

Organism: Tripterygium wilfordii
Source: MapMan bin assignment (PLAZA 5.0)

Solute transport > carrier-mediated transport > MFS superfamily > OCT family > nicotinate transporter (NiaP) (2):
- TWI12G0919
- TWI63G1520

Solute transport > carrier-mediated transport > MFS superfamily > OCT family > organic cation transporter (OCT) (7):
TWI39G0042 TWI53G1237 TWI12G0919 TWI39G0454 TWI59G0373 TWI60G1128 TWI73G1069

Identifier: 24.2.2.3
Parent bin: Solute transport > carrier-mediated transport > MFS superfamily
Child terms with annotated genes: Solute transport > carrier-mediated transport > MFS superfamily > OCT family > nicotinate transporter (NiaP) (2); Solute transport > carrier-mediated transport > MFS superfamily > OCT family > organic cation transporter (OCT) (7)
